One subsystem of EMBL GEMs Paenisporosarcina indica PN2, a genome-scale metabolic model of Paenisporosarcina indica PN2: 9 reactions and 8 genes.
The model file names no subsystems; reactions are grouped by the subsystem or pathway that their identifiers have in BiGG, VMH, KEGG or MetaCyc, so a group may be only a fragment of its pathway.

reaction | equation | compartment | EC | gene rule | PMID
2-dehydro-3-deoxy-phosphogluconate aldolase | 2-Dehydro-3-deoxy-D-gluconate 6-phosphate => Glyceraldehyde 3-phosphate + Pyruvate | cytosol | 4.1.2.55 | WP_075618828.1 | -
Transaldolase | Glyceraldehyde 3-phosphate + Sedoheptulose 7-phosphate <=> D-Erythrose 4-phosphate + D-Fructose 6-phosphate | cytosol | 2.2.1.2 | WP_075618385.1 | -
Transketolase | D-Erythrose 4-phosphate + D-Xylulose 5-phosphate <=> D-Fructose 6-phosphate + Glyceraldehyde 3-phosphate | cytosol | 2.2.1.1 | WP_075617619.1 | -
Transketolase | Alpha-D-Ribose 5-phosphate + D-Xylulose 5-phosphate <=> Glyceraldehyde 3-phosphate + Sedoheptulose 7-phosphate | cytosol | 2.2.1.1 | WP_075617619.1 | -
Glucose 6-phosphate dehydrogenase | D-Glucose 6-phosphate + Nicotinamide adenine dinucleotide phosphate <=> 6-phospho-D-glucono-1,5-lactone + H+ + Nicotinamide adenine dinucleotide phosphate - reduced | cytosol | 1.1.1.49 | WP_084544171.1 | -
Glucose 6 phosphate isomerase | D-Glucose 6-phosphate <=> Beta D glucose 6 phosphate | cytosol | 5.3.1.9 | WP_075618302.1 | -
Phosphogluconate dehydrogenase | 6-Phospho-D-gluconate + Nicotinamide adenine dinucleotide phosphate => CO2 + Nicotinamide adenine dinucleotide phosphate - reduced + D-Ribulose 5-phosphate | cytosol | 1.1.1.44 | WP_075618782.1 | -
Ribulose 5-phosphate 3-epimerase | D-Ribulose 5-phosphate <=> D-Xylulose 5-phosphate | cytosol | 5.1.3.1 | WP_075617515.1 | -
Ribose-5-phosphate isomerase | Alpha-D-Ribose 5-phosphate <=> D-Ribulose 5-phosphate | cytosol | 5.3.1.6 | WP_075618372.1 | -

Subsystem: Pentose phosphate pathway